Fatty acid biosynthesis in Pedobacter terrae

Class: Lipid metabolism. Proteins placed by automatic annotation (unreviewed entries).

Member: enoyl-[acyl-carrier-protein] reductase (NADH) (EC 1.3.1.9); trans-2-enoyl-CoA reductase (NAD(+)) (EC 1.3.1.44). Genes: fabV (SAMN05421827_11739, A0A1G7ZVF3)
  a 2,3-saturated acyl-[ACP] + NAD(+) = a (2E)-enoyl-[ACP] + NADH + H(+) [RHEA:10240]
  a 2,3-saturated acyl-CoA + NAD(+) = a (2E)-enoyl-CoA + NADH + H(+) [RHEA:18177]
Member: beta-ketoacyl-[acyl-carrier-protein] synthase III (EC 2.3.1.180). Genes: fabH (SAMN05421827_104155, A0A1G7SEP3), fabH (SAMN05421827_104167, A0A1G7SG48)
  malonyl-[ACP] + acetyl-CoA + H(+) = 3-oxobutanoyl-[ACP] + CO2 + CoA [RHEA:12080]
Member: 3-oxoacyl-[acyl-carrier-protein] reductase (EC 1.1.1.100). Genes: SAMN05421827_11315 (A0A1G7Y7F7)
  a (3R)-hydroxyacyl-[ACP] + NADP(+) = a 3-oxoacyl-[ACP] + NADPH + H(+) [RHEA:17397]
Member: beta-ketoacyl-[acyl-carrier-protein] synthase I (EC 2.3.1.41); beta-ketoacyl-[acyl-carrier-protein] synthase II (EC 2.3.1.179). Genes: SAMN05421827_101228 (A0A1G7N6J0), SAMN05421827_10482 (A0A1G7SAX5)
  a fatty acyl-[ACP] + malonyl-[ACP] + H(+) = a 3-oxoacyl-[ACP] + holo-[ACP] + CO2 [RHEA:22836]
  (9Z)-hexadecenoyl-[ACP] + malonyl-[ACP] + H(+) = 3-oxo-(11Z)-octadecenoyl-[ACP] + holo-[ACP] + CO2 [RHEA:55040]
Other members. Genes: acpP (SAMN05421827_10483, A0A1G7S8U2), SAMN05421827_104154 (A0A1G7SEM9)
